Organism: Physcomitrium patens
Source: MapMan bin assignment (PLAZA 5.0)

Genes assigned to this bin (4):
LOC112279036, LOC112280601, LOC112291599, LOC112294568

MapMan bin: Carbohydrate metabolism > nucleotide sugar biosynthesis > UDP-L-arabinose biosynthesis > UDP-D-xylose 4-epimerase
Identifier: 3.13.7.1
Parent bin: Carbohydrate metabolism > nucleotide sugar biosynthesis > UDP-L-arabinose biosynthesis
